EMBL GEMs Campylobacter helveticus ATCC 51209: Exchange and demand reactions
Organism: Campylobacter helveticus ATCC 51209
110 reactions.

Boundary reactions, extracellular space, both ways: H2O; H+; 2-Phosphoglycolate; L-Leucine; 3-Oxoadipate; 4-Aminobenzoate; 4-Hydroxy-benzyl alcohol; 4-Hydroxybenzoate; L-Alanine; Chloride; L-alanine-D-glutamate-meso-2,6-diaminoheptanedioate-D-alanine; 4-Aminobutanoate; Acetoacetate; Acetaldehyde; Acetate; Phosphate; Ammonium; Adenine; 2-Oxoglutarate; L-Malate; L-Asparagine; L-Cysteine; D-Alanine; L-Glutamine; L-Serine; L-Threonine; L-Arginine; Cys-Gly; N-Acetyl-D-glucosamine(anhydrous)N-Acetylmuramic acid; Fe3+; L-Lysine; Ornithine; L-Aspartate; Potassium; L-Proline; Methanol; Butyrate (n-C4:0); Benzoate; Calcium; Citrate; Magnesium; Mn2+; Co2+; Zinc; Succinate; Formate; Cold adapted KDO(2)-lipid (A); Oxalate; CO2; P-Cresol; Cu2+; Cu+; O2; L-Glutamate; 2-3-dihydroxybenzoylserine trimer-Fe-III; Deoxyuridine; Ethanol; H2; Fe2+; Enterochelin; Ferrioxamine-G-fe; Ferrioxamine-G; Fumarate; D-Glucose 1-phosphate; D-Glucose 6-phosphate; D-Galactose; D-Glucuronate; Glycerol 3-phosphate; D-Glyceraldehyde; Glycerol; 4-Amino-4-deoxy-L-arabinose modified core oligosaccharide lipid A (G. metallireducens, variant 1); Guanine; Hydrogen sulfide; Protoheme; 4-Hydroxyphenylacetate; Hypoxanthine; Isobutyrate; L-Isoleucine; KDO(2)-lipid IV(A); L-alanine-L-glutamate; KDO(2)-lipid (A); L-Lactate; D-Mannose 1-phosphate; L-Methionine; Molybdate; Undecaprenyl diphosphate; NMN; Nitrite; Nitrate; Oxaloacetate; Undecaprenyl diphosphate galactose-rhamnose-mannose-abequose-acetyl; Orotate; Propionate (n-C3:0); Pyruvate; Sulfate; L-Valine; Spermidine; Sulfite; Sulfur; L-tartrate; Thymine; Toluene; Thiosulfate; Undecaprenyl phosphate; Xanthine.

Boundary reactions, cytosol, leaves the system: 2-Octaprenyl-6-hydroxyphenol; 4-Hydroxy-benzyl alcohol; 5'-deoxyribose; Bis-molybdopterin guanine dinucleotide; (2R,4S)-2-methyl-2,3,3,4-tetrahydroxytetrahydrofuran.